Fatty acid biosynthesis in Candidatus Manganitrophus noduliformans

Class: Lipid metabolism. Proteins placed by automatic annotation (unreviewed entries).

Member: beta-ketoacyl-[acyl-carrier-protein] synthase III (EC 2.3.1.180). Genes: fabH (MNODULE_00345, A0A7X6DLB5), fabH (MNODULE_06275, A0A7X6DNG9)
  malonyl-[ACP] + acetyl-CoA + H(+) = 3-oxobutanoyl-[ACP] + CO2 + CoA [RHEA:12080]
Member: 3-oxoacyl-[acyl-carrier-protein] reductase (EC 1.1.1.100). Genes: fabG (MNODULE_06290, A0A7X6IAF1)
  a (3R)-hydroxyacyl-[ACP] + NADP(+) = a 3-oxoacyl-[ACP] + NADPH + H(+) [RHEA:17397]
Member: beta-ketoacyl-[acyl-carrier-protein] synthase I (EC 2.3.1.41); beta-ketoacyl-[acyl-carrier-protein] synthase II (EC 2.3.1.179). Genes: fabF (MNODULE_06300, A0A7X6DN92)
  a fatty acyl-[ACP] + malonyl-[ACP] + H(+) = a 3-oxoacyl-[ACP] + holo-[ACP] + CO2 [RHEA:22836]
  (9Z)-hexadecenoyl-[ACP] + malonyl-[ACP] + H(+) = 3-oxo-(11Z)-octadecenoyl-[ACP] + holo-[ACP] + CO2 [RHEA:55040]
Other members. Genes: accB (MNODULE_20740, A0A7X6DTN2), acpP (MNODULE_06295, A0A7X6IA49)
